Ribosome 50S subunit in Candidatus Melainabacteria bacterium MEL.A1

Genome GCA_001765415.1 (Other_Bacteria); 32 of 33 orthologous groups present.

- RplA, Ribosomal protein L1 (COG0081): BHV42_07780 (AOR39119.1, 241 aa)
- RplB, Ribosomal protein L2 (COG0090): BHV42_03930 (AOR38399.1, 275 aa)
- RplC, Ribosomal protein L3 (COG0087): BHV42_03945 (AOR38402.1, 211 aa)
- RplD, Ribosomal protein L4 (COG0088): BHV42_03940 (AOR38401.1, 208 aa)
- RplE, Ribosomal protein L5 (COG0094): BHV42_03885 (AOR38390.1, 186 aa)
- RplF, Ribosomal protein L6P/L9E (COG0097): BHV42_03870 (AOR38387.1, 179 aa)
- RplI, Ribosomal protein L9 (COG0359): BHV42_04440 (AOR38495.1, 165 aa)
- RplJ, Ribosomal protein L10 (COG0244): BHV42_07710 (AOR39107.1, 173 aa)
- RplK, Ribosomal protein L11 (COG0080): BHV42_07775 (AOR39118.1, 142 aa)
- RplL, Ribosomal protein L7/L12 (COG0222): BHV42_07715 (AOR39108.1, 123 aa)
- RplM, Ribosomal protein L13 (COG0102): BHV42_04470 (AOR38501.1, 145 aa)
- RplN, Ribosomal protein L14 (COG0093): BHV42_03895 (AOR38392.1, 122 aa)
- RplO, Ribosomal protein L15 (COG0200): BHV42_01235 (AOR37897.1, 148 aa)
- RplP, Ribosomal protein L16/L10AE (COG0197): BHV42_03910 (AOR38395.1, 140 aa)
- RplQ, Ribosomal protein L17 (COG0203): BHV42_04480 (AOR38503.1, 142 aa)
- RplR, Ribosomal protein L18 (COG0256): BHV42_03865 (AOR38386.1, 122 aa)
- RplS, Ribosomal protein L19 (COG0335): BHV42_02050 (AOR38049.1, 117 aa)
- RplT, Ribosomal protein L20 (COG0292): BHV42_08405 (AOR39237.1, 116 aa)
- RplU, Ribosomal protein L21 (COG0261): BHV42_02440 (AOR38123.1, 116 aa)
- RplV, Ribosomal protein L22 (COG0091): BHV42_03920 (AOR38397.1, 112 aa)
- RplW, Ribosomal protein L23 (COG0089): BHV42_03935 (AOR38400.1, 100 aa)
- RplX, Ribosomal protein L24 (COG0198): BHV42_03890 (AOR38391.1, 111 aa)
- RpmA, Ribosomal protein L27 (COG0211): BHV42_02445 (AOR38124.1, 84 aa)
- RpmB, Ribosomal protein L28 (COG0227): BHV42_04900 (AOR38583.1, 63 aa)
- RpmC, Ribosomal protein L29 (COG0255): BHV42_03905 (AOR38394.1, 66 aa)
- RpmD, Ribosomal protein L30/L7E (COG1841): BHV42_01230 (AOR37896.1, 63 aa)
- RpmE, Ribosomal protein L31 (COG0254): BHV42_01410 (AOR37931.1, 67 aa)
- RpmF, Ribosomal protein L32 (COG0333): BHV42_05210 (AOR38639.1, 101 aa)
- RpmG, Ribosomal protein L33 (COG0267): BHV42_07755 (AOR39116.1, 55 aa)
- RpmH, Ribosomal protein L34 (COG0230): BHV42_03265 (AOR38273.1, 50 aa)
- RpmI, Ribosomal protein L35 (COG0291): BHV42_08400 (AOR39236.1, 69 aa)
- RpmJ, Ribosomal protein L36 (COG0257): BHV42_04505 (AOR38508.1, 37 aa)
Not found in this genome: RplY (COG1825)
